Organism: Equus asinus. Proteins placed by automatic annotation (unreviewed entries).

Member: [heparan sulfate]-glucosamine N-sulfotransferase (EC 2.8.2.8). Genes: NDST1 (A0A8C4KYV3)
  alpha-D-glucosaminyl-[heparan sulfate](n) + 3'-phosphoadenylyl sulfate = N-sulfo-alpha-D-glucosaminyl-[heparan sulfate](n) + adenosine 3',5'-bisphosphate + 2 H(+) [RHEA:21980]
Member: protein xylosyltransferase (EC 2.4.2.26). Genes: XYLT1 (A0A8C4LTC8), XYLT2 (A0A8C4MIM9)
  L-seryl-[protein] + UDP-alpha-D-xylose = 3-O-(beta-D-xylosyl)-L-seryl-[protein] + UDP + H(+) [RHEA:50192]
Other members. Genes: NDST4 (A0A8C4LPP9), NDST3 (A0A8C4LUX4), NDST2 (A0A8C4MSB1)

Pathway: heparan sulfate biosynthesis (glycan metabolism) in Equus asinus.
